Organism: Sequoiadendron giganteum
Source: MapMan bin assignment (PLAZA 5.0)

Genes assigned to this bin (1):
- SEGI_01247

MapMan bin: Protein biosynthesis > ribosome biogenesis > large ribosomal subunit (LSU) > LSU proteome > component RPL29
Identifier: 17.1.2.1.30
Parent bin: Protein biosynthesis > ribosome biogenesis > large ribosomal subunit (LSU) > LSU proteome
